# Cell cycle - Mustela lutreola (European mink)
KEGG pathway mlk04110
Organism: Mustela lutreola (European mink) (Eukaryotes > Animals > Mammals > Carnivora)
Genes are placed on KEGG's reference pathway by orthology. The organism may not use every step.
Class: Cellular Processes > Cell growth and death

Mitotic cell cycle progression is accomplished through a reproducible sequence of events, DNA replication (S phase) and mitosis (M phase) separated temporally by gaps known as G1 and G2 phases. Cyclin-dependent kinases (CDKs) are key regulatory enzymes, each consisting of a catalytic CDK subunit and an activating cyclin subunit. CDKs regulate the cell's progression through the phases of the cell cycle by modulating the activity of key substrates. Downstream targets of CDKs include transcription factor E2F and its regulator Rb. Precise activation and inactivation of CDKs at specific points in the cell cycle are required for orderly cell division. Cyclin-CDK inhibitors (CKIs), such as p16Ink4a, p15Ink4b, p27Kip1, and p21Cip1, are involved in the negative regulation of CDK activities, thus providing a pathway through which the cell cycle is negatively regulated. Eukaryotic cells respond to DNA damage by activating signaling pathways that promote cell cycle arrest and DNA repair. In response to DNA damage, the checkpoint kinase ATM phosphorylates and activates Chk2, which in turn directly phosphorylates and activates p53 tumor suppressor protein. p53 and its transcriptional targets play an important role in both G1 and G2 checkpoints. ATR-Chk1-mediated protein degradation of Cdc25A protein phosphatase is also a mechanism conferring intra-S-phase checkpoint activation.

Interactions and regulation (reference wiring, genes placed by orthology)
* Key: -> activation, -| inhibition, => induced expression, =| repressed expression, --- binding, -+- dissociation, ..> indirect effect, -/- lost interaction, ... state change.
* GSK3B -| CCND1/CCND2/CCND3 (phosphorylation)
* the complex of RBL1 + E2F4/E2F5 + TFDP1/TFDP2 =| MYC
* MYC -| ZBTB17
* ZBTB17 => CDKN2B
* CDKN2B -| the complex of CDK4/CDK6 + CCND1/CCND2/CCND3
* the complex of CDK4/CDK6 + CCND1/CCND2/CCND3 -| RBL1/RBL2; RB1 (phosphorylation)
* RBL1/RBL2 -+- the complex of TFDP1/TFDP2 + E2F4/E2F5
* RB1 -+- the complex of TFDP1/TFDP2 + E2F1/E2F2/E2F3
* the complex of TFDP1/TFDP2 + E2F1/E2F2/E2F3 => CCNE1/CCNE2
* the complex of SMAD4 + SMAD2/SMAD3 => CDKN2B; CDKN1A
* the complex of SMAD4 + SMAD2/SMAD3 =| MYC
* CDKN1A -| the complex of CDK4/CDK6 + CCND1/CCND2/CCND3; the complex of CDK2 + CCNE1/CCNE2; the complex of CDK2 + CCNA1/CCNA2
* the complex of CDK2 + CCNE1/CCNE2 -| CDKN1B/CDKN1C; RB1 (phosphorylation)
* CDKN1B/CDKN1C --- the complex of CDK4/CDK6 + CCND1/CCND2/CCND3
* CDKN1B/CDKN1C -| the complex of CDK2 + CCNA1/CCNA2
* the complex of CDK2 + CCNA1/CCNA2 -| CDC6; RB1; E2F1/E2F2/E2F3; FZR1 (phosphorylation)
* TGFB1/TGFB2/TGFB3 -> SMAD2/SMAD3 (indirect effect)
* the complex of SKP1 group (SKP1, CUL1, RBX1, 131827695 [SKP1]) + SKP2 -| CDKN1B/CDKN1C; CDKN1A (ubiquitination)
* 131812651 [CDKN2A] -| MDM2
* MDM2 -| RB1; TP53
* TP53 => CDKN1A; GADD45A/GADD45G/GADD45B; SFN
* GADD45A/GADD45G/GADD45B -> PCNA
* GADD45A/GADD45G/GADD45B -| CCNB1 group (CCNB1, CCNB2, CCNB3, 131832262 [CCNB1])
* PCNA -| the complex of CDK4/CDK6 + CCND1/CCND2/CCND3
* SFN -| CCNB1 group
* CREBBP/EP300 -> TP53
* PRKDC -> TP53 (phosphorylation)
* ATM/ATR -> TP53; CHEK1/CHEK2 (phosphorylation)
* CHEK1/CHEK2 -> TP53 (phosphorylation)
* CHEK1/CHEK2 -| CDC25A; CDC25B/CDC25C (phosphorylation)
* CDC25A -> CDK4/CDK6; CDK2; CDK1 (dephosphorylation)
* CDC25B/CDC25C -> CDK1 (dephosphorylation)
* TTK -> MAD1L1 (phosphorylation)
* MAD1L1 -> MAD2L1/MAD2L2
* 131812651 [CDKN2A] -| the complex of CDK4/CDK6 + CCND1/CCND2/CCND3
* CDKN2C -| the complex of CDK4/CDK6 + CCND1/CCND2/CCND3
* CDKN2D -| the complex of CDK4/CDK6 + CCND1/CCND2/CCND3
* BUB1/131836599 [BUB1] --- BUB3
* YWHAQ group (YWHAQ, YWHAB, YWHAZ, YWHAE, YWHAH, YWHAG, 131811551 [YWHAB_Q_Z], 131811552 [YWHAB_Q_Z], 131811553 [YWHAB_Q_Z], 131811573 [YWHAB_Q_Z]) --- CDC25B/CDC25C
* the complex of BUB1B + MAD2L1/MAD2L2 + BUB3 -| ANAPC1 group (ANAPC1, ANAPC2, CDC27, ANAPC4, ANAPC5, CDC16, ANAPC7, CDC23, ANAPC10, ANAPC11, CDC26, ANAPC13, ANAPC15, ANAPC16)
* the complex of CDC20 + ANAPC1 group -| PTTG1/131824569 [PTTG]/131827052 [PTTG] (ubiquitination)
* the complex of CDC20 + ANAPC1 group -> the complex of FZR1 + ANAPC1 group (indirect effect)
* PTTG1/131824569 [PTTG]/131827052 [PTTG] -| ESPL1
* ESPL1 -| the complex of SMC3 + STAG2/STAG1/131821561 [STAG1_2] + RAD21 + SMC1A/SMC1B
* the complex of FZR1 + ANAPC1 group -| PLK1 (ubiquitination)
* PLK1 -> CDC25B/CDC25C (phosphorylation)
* PLK1 -| PKMYT1 (phosphorylation)
* PKMYT1 -| CDK1 (phosphorylation)
* the complex of CDK7 + CCNH -> CDK1; CDK2 (phosphorylation)
* the complex of CDK1 + CCNA1/CCNA2 phosphorylates RB1
* the complex of CDK1 + CCNB1 group -> PLK1 (phosphorylation)
* the complex of SKP1 group + SKP2 -| the complex of CDK2 + CCNE1/CCNE2 (ubiquitination)
* ABL1 --- RB1
* HDAC1/HDAC2 --- RB1
* WEE1/WEE2 -| CDK1 (phosphorylation)
* the complex of FBXO5 + ANAPC1 group -| FZR1
* CDC14A/CDC14B -> the complex of FZR1 + ANAPC1 group (dephosphorylation)
* TP53 =| CDKN1A
* CDKN1A -| FBXO5 (indirect effect)

Genes
* YWHAQ (131807395): 14-3-3 protein theta [K16197]
* YWHAB (131807584): 14-3-3 protein beta/alpha isoform X1 [K16197]
* RBL1 (131807713): retinoblastoma-like protein 1 isoform X1 [K04681]
* E2F1 (131807833): transcription factor E2F1 isoform X1 [K17454]
* ANAPC15 (131807969): anaphase-promoting complex subunit 15 isoform X1 [K25228]
* CDC25B (131807994): M-phase inducer phosphatase 2 [K05866; EC 3.1.3.48]
* PCNA (131808017): proliferating cell nuclear antigen [K04802]
* MAD2L2 (131809093): mitotic spindle assembly checkpoint protein MAD2B [K13728]
* WEE1 (131809107): wee1-like protein kinase isoform X1 [K06632; EC 2.7.11.1]
* CDC20 (131809187): cell division cycle protein 20 homolog [K03363]
* SFN (131809198): 14-3-3 protein sigma [K06644]
* HDAC1 (131809310): histone deacetylase 1 [K06067; EC 3.5.1.98]
* ORC1 (131809499): origin recognition complex subunit 1 [K02603]
* CDC7 (131809566): cell division cycle 7-related protein kinase [K02214; EC 2.7.11.1]
* E2F2 (131809711): transcription factor E2F2 [K09389]
* ZBTB17 (131809730): zinc finger and BTB domain-containing protein 17 isoform X1 [K10500]
* CDKN2C (131809759): cyclin-dependent kinase 4 inhibitor C [K06622]
* GADD45A (131809793): growth arrest and DNA damage-inducible protein GADD45 alpha [K04402]
* CDC14A (131810337): dual specificity protein phosphatase CDC14A isoform X1 [K06639; EC 3.1.3.16, 3.1.3.48]
* SMAD4 (131810886): mothers against decapentaplegic homolog 4 isoform X1 [K04501]
* ESCO1 (131810912): N-acetyltransferase ESCO1 isoform X1 [K11268; EC 2.3.1.-]
* CDC45 (131811185): cell division control protein 45 homolog [K06628]
* ANAPC5 (131811192): anaphase-promoting complex subunit 5 isoform X1 [K03352]
* CHEK2 (131811318): serine/threonine-protein kinase Chk2 isoform X1 [K06641; EC 2.7.11.1]
* YWHAH (131811329): 14-3-3 protein eta [K16198]
* ANAPC7 (131811511): anaphase-promoting complex subunit 7 isoform X1 [K03354]
* 131811551: 14-3-3 protein zeta/delta-like [K16197]
* 131811552: 14-3-3 protein zeta/delta-like [K16197]
* 131811553: 14-3-3 protein zeta/delta-like [K16197]
* NDC80 (131811558): kinetochore protein NDC80 homolog [K11547]
* 131811573: 14-3-3 protein zeta/delta-like [K16197]
* SMAD2 (131811852): mothers against decapentaplegic homolog 2 isoform X1 [K04500]
* ANAPC2 (131812299): anaphase-promoting complex subunit 2 isoform X1 [K03349]
* 131812330: sororin [K17390]
* CDC26 (131812460): anaphase-promoting complex subunit CDC26 isoform X1 [K03359]
* CDKN2B (131812650): cyclin-dependent kinase 4 inhibitor B isoform X1 [K04685]
* 131812651: cyclin-dependent kinase inhibitor 2A [K06621]
* GADD45G (131812894): growth arrest and DNA damage-inducible protein GADD45 gamma isoform X1 [K04402]
* ABL1 (131813028): tyrosine-protein kinase ABL1 isoform X1 [K06619; EC 2.7.10.2]
* CDC14B (131813176): dual specificity protein phosphatase CDC14B isoform X1 [K06639; EC 3.1.3.16, 3.1.3.48]
* TFDP1 (131813510): transcription factor Dp-1 isoform X1 [K04683]
* RB1 (131813843): retinoblastoma-associated protein [K06618]
* CCNA1 (131813995): cyclin-A1 [K06627]
* CDC16 (131814040): cell division cycle protein 16 homolog isoform X1 [K03353]
* PDS5B (131814085): sister chromatid cohesion protein PDS5 homolog B isoform X1 [K11267]
* PPP2R5A (131814406): serine/threonine-protein phosphatase 2A 56 kDa regulatory subunit alpha isoform [K11584]
* PPP2R5B (131815027): serine/threonine-protein phosphatase 2A 56 kDa regulatory subunit beta isoform [K11584]
* TGFB2 (131815106): transforming growth factor beta-2 proprotein isoform X1 [K13376]
* 131815156: sororin [K17390]
* CDC27 (131815767): cell division cycle protein 27 homolog isoform X1 [K03350]
* TP53 (131815809): cellular tumor antigen p53 isoform X1 [K04451]
* YWHAE (131816060): 14-3-3 protein epsilon isoform X1 [K06630]
* DBF4B (131816188): LOW QUALITY PROTEIN: protein DBF4 homolog B [K06629]
* AURKB (131816423): aurora kinase B isoform X1 [K11479; EC 2.7.11.1]
* CDC6 (131816637): cell division control protein 6 homolog [K02213]
* ANAPC11 (131816838): anaphase-promoting complex subunit 11 [K03358]
* CCND1 (131817001): G1/S-specific cyclin-D1 [K04503]
* PPP2R1A (131817379): serine/threonine-protein phosphatase 2A 65 kDa regulatory subunit A alpha isoform [K03456]
* CDT1 (131817428): DNA replication factor Cdt1 [K10727]
* ORC6 (131817479): origin recognition complex subunit 6 isoform X1 [K02608]
* CDKN1C (131817492): cyclin-dependent kinase inhibitor 1C [K09993]
* TGFB1 (131817494): transforming growth factor beta-1 proprotein isoform X1 [K13375]
* E2F4 (131817900): transcription factor E2F4 [K04682]
* CCNE1 (131818272): G1/S-specific cyclin-E1 isoform X1 [K06626]
* RBL2 (131818845): retinoblastoma-like protein 2 isoform X1 [K16332]
* MCM7 (131819101): DNA replication licensing factor MCM7 isoform X1 [K02210; EC 5.6.2.3]
* YWHAG (131819466): 14-3-3 protein gamma [K16198]
* PKMYT1 (131819513): membrane-associated tyrosine- and threonine-specific cdc2-inhibitory kinase isoform X1 [K06633; EC 2.7.11.1]
* CREBBP (131819828): CREB-binding protein isoform X1 [K04498; EC 2.3.1.48]
* PLK1 (131819979): serine/threonine-protein kinase PLK1 isoform X1 [K06631; EC 2.7.11.21]
* MAD1L1 (131820175): mitotic spindle assembly checkpoint protein MAD1 isoform X1 [K06679]
* PPP2CB (131820528): serine/threonine-protein phosphatase 2A catalytic subunit beta isoform [K04382; EC 3.1.3.16]
* 131821561: cohesin complex subunit SA-1/2 [K06671]
* CCNB3 (131821853): G2/mitotic-specific cyclin-B3 isoform X1 [K21771]
* ATRX (131821883): transcriptional regulator ATRX isoform X1 [K10779]
* SMC1A (131822121): structural maintenance of chromosomes protein 1A isoform X1 [K06636]
* STAG2 (131822190): cohesin subunit SA-2 isoform X1 [K06671]
* GADD45B (131823251): growth arrest and DNA damage-inducible protein GADD45 beta [K04402]
* FZR1 (131823289): fizzy-related protein homolog isoform X1 [K03364]
* CDKN2D (131823526): cyclin-dependent kinase 4 inhibitor D [K06623]
* MAU2 (131823807): MAU2 chromatid cohesion factor homolog isoform X1 [K11266]
* CDC25A (131823881): M-phase inducer phosphatase 1 isoform X1 [K06645; EC 3.1.3.48]
* MCM2 (131824307): DNA replication licensing factor MCM2 [K02540; EC 5.6.2.3]
* SGO1 (131824494): shugoshin 1 [K11580]
* ANAPC13 (131824564): anaphase-promoting complex subunit 13 [K12456]
* 131824569: securin [K06635]
* STAG1 (131824571): cohesin subunit SA-1 isoform X1 [K06671]
* PDS5A (131824745): sister chromatid cohesion protein PDS5 homolog A [K11267]
* ATR (131825052): serine/threonine-protein kinase ATR isoform X1 [K06640; EC 2.7.11.1]
* TFDP2 (131825056): transcription factor Dp-2 isoform X1 [K09392]
* GSK3B (131825080): glycogen synthase kinase-3 beta isoform X1 [K03083; EC 2.7.11.26]
* ANAPC4 (131825206): anaphase-promoting complex subunit 4 isoform X1 [K03351]
* MYC (131826401): myc proto-oncogene protein [K04377]
* MTBP (131826452): mdm2-binding protein isoform X1 [K26116]
* RAD21 (131826474): double-strand-break repair protein rad21 homolog [K06670]
* YWHAZ (131826540): 14-3-3 protein zeta/delta [K16197]
* CCNE2 (131826589): G1/S-specific cyclin-E2 [K06626]
* E2F5 (131826646): transcription factor E2F5 isoform X1 [K04682]
* PRKDC (131826853): DNA-dependent protein kinase catalytic subunit isoform X1 [K06642; EC 2.7.11.1]
* MCM4 (131826854): DNA replication licensing factor MCM4 [K02212; EC 5.6.2.3]
* MCM6 (131826964): DNA replication licensing factor MCM6 [K02542; EC 5.6.2.3]
* ORC4 (131826990): origin recognition complex subunit 4 isoform X1 [K02606]
* 131827052: securin [K06635]
* ORC2 (131827582): origin recognition complex subunit 2 [K02604]
* 131827695: S-phase kinase-associated protein 1 [K03094]
* CCNA2 (131828525): cyclin-A2 [K06627]
* MAD2L1 (131828624): mitotic spindle assembly checkpoint protein MAD2A [K02537]
* WAPL (131828747): wings apart-like protein homolog isoform X1 [K25163]
* ANAPC16 (131828850): anaphase-promoting complex subunit 16 [K25229]
* CDK1 (131828931): cyclin-dependent kinase 1 [K02087; EC 2.7.11.22, 2.7.11.23]
* ORC5 (131829273): origin recognition complex subunit 5 isoform X1 [K02607]
* DBF4 (131829332): protein DBF4 homolog A isoform X1 [K06629]
* CDK6 (131829369): cyclin-dependent kinase 6 [K02091; EC 2.7.11.22]
* CUL1 (131829905): cullin-1 [K03347]
* WEE2 (131830219): wee1-like protein kinase 2 [K06632; EC 2.7.11.1]
* BUB3 (131830582): mitotic checkpoint protein BUB3 isoform X1 [K02180]
* SMC3 (131830701): structural maintenance of chromosomes protein 3 [K06669]
* TRIP13 (131831532): pachytene checkpoint protein 2 homolog [K22399]
* SKP2 (131831657): S-phase kinase-associated protein 2 [K03875]
* NIPBL (131831665): nipped-B-like protein isoform X1 [K06672]
* PTTG1 (131831861): securin isoform X1 [K06635]
* SKP1 (131832040): S-phase kinase-associated protein 1 [K03094]
* CDC23 (131832090): cell division cycle protein 23 homolog isoform X1 [K03355]
* CDC25C (131832093): M-phase inducer phosphatase 3 isoform X1 [K05867; EC 3.1.3.48]
* 131832262: G2\/mitotic-specific cyclin-B1 [K05868]
* CCNB1 (131832312): G2/mitotic-specific cyclin-B1 [K05868]
* CDK7 (131832315): cyclin-dependent kinase 7 isoform X1 [K02202; EC 2.7.11.22, 2.7.11.23]
* CCNH (131832435): cyclin-H isoform X1 [K06634]
* ANAPC10 (131832942): anaphase-promoting complex subunit 10 isoform X1 [K03357]
* ESCO2 (131833355): N-acetyltransferase ESCO2 [K11268; EC 2.3.1.-]
* FBXO5 (131833442): F-box only protein 5 [K10292]
* HDAC2 (131833482): histone deacetylase 2 isoform X1 [K06067; EC 3.5.1.98]
* ORC3 (131833616): origin recognition complex subunit 3 isoform X1 [K02605]
* TTK (131833659): dual specificity protein kinase TTK isoform X1 [K08866; EC 2.7.12.1]
* CDKN1A (131833891): cyclin-dependent kinase inhibitor 1 [K06625]
* CCND3 (131833967): G1/S-specific cyclin-D3 isoform X1 [K10152]
* PPP2R5D (131833991): serine/threonine-protein phosphatase 2A 56 kDa regulatory subunit delta isoform isoform X1 [K11584]
* MAD2L1BP (131834020): MAD2L1-binding protein [K26093]
* MCM3 (131834089): DNA replication licensing factor MCM3 [K02541; EC 5.6.2.3]
* E2F3 (131834799): transcription factor E2F3 isoform X1 [K06620]
* ATM (131835390): serine-protein kinase ATM [K04728; EC 2.7.11.1]
* TICRR (131835609): treslin isoform X1 [K26117]
* PPP2R1B (131835761): serine/threonine-protein phosphatase 2A 65 kDa regulatory subunit A beta isoform isoform X1 [K03456]
* CCNB2 (131835871): G2/mitotic-specific cyclin-B2 isoform X1 [K21770]
* SMAD3 (131835965): mothers against decapentaplegic homolog 3 isoform X1 [K23605]
* BUB1B (131836103): mitotic checkpoint serine/threonine-protein kinase BUB1 beta [K06637; EC 2.7.11.1]
* KNL1 (131836118): kinetochore scaffold 1 [K11542]
* 131836599: checkpoint serine/threonine-protein kinase [K02178; EC 2.7.11.1]
* PPP2R5E (131836664): serine/threonine-protein phosphatase 2A 56 kDa regulatory subunit epsilon isoform isoform X1 [K11584]
* TGFB3 (131836852): transforming growth factor beta-3 proprotein [K13377]
* PPP2R5C (131836998): serine/threonine-protein phosphatase 2A 56 kDa regulatory subunit gamma isoform isoform X1 [K11584]
* CHEK1 (131838215): serine/threonine-protein kinase Chk1 isoform X1 [K02216; EC 2.7.11.1]
* DDX11 (131838387): ATP-dependent DNA helicase DDX11 isoform X1 [K11273; EC 5.6.2.7]
* CCND2 (131838412): G1/S-specific cyclin-D2 [K10151]
* CDK4 (131838541): cyclin-dependent kinase 4 isoform X1 [K02089; EC 2.7.11.22]
* CDK2 (131838622): cyclin-dependent kinase 2 isoform X1 [K02206; EC 2.7.11.22]
* ESPL1 (131838700): separin isoform X1 [K02365; EC 3.4.22.49]
* CDKN1B (131839026): cyclin-dependent kinase inhibitor 1B [K06624]
* MDM2 (131839136): E3 ubiquitin-protein ligase Mdm2 isoform X1 [K06643; EC 2.3.2.27]
* MCM5 (131839402): DNA replication licensing factor MCM5 [K02209; EC 5.6.2.3]
* RBX1 (131839520): E3 ubiquitin-protein ligase RBX1 isoform X1 [K03868; EC 2.3.2.32]
* EP300 (131839523): histone acetyltransferase p300 [K04498; EC 2.3.1.48]
* SMC1B (131839608): structural maintenance of chromosomes protein 1B isoform X1 [K06636]
* ANAPC1 (131840443): anaphase-promoting complex subunit 1 isoform X1 [K03348]
* BUB1 (131840449): mitotic checkpoint serine/threonine-protein kinase BUB1 [K02178; EC 2.7.11.1]

Related pathways
* DNA replication; MAPK signaling pathway; Ubiquitin mediated proteolysis; Apoptosis
